Mycolic acid biosynthesis in Actinorugispora endophytica

Class: Lipid metabolism. Proteins placed by automatic annotation (unreviewed entries).

Member: enoyl-[acyl-carrier-protein] reductase (NADH) (EC 1.3.1.9). Genes: EV190_12818 (A0A4R6UGC7)
  a 2,3-saturated acyl-[ACP] + NAD(+) = a (2E)-enoyl-[ACP] + NADH + H(+) [RHEA:10240]
